# Cell wall organisation > hemicellulose > xylan

Organism: Setaria italica
Source: MapMan bin assignment (PLAZA 5.0)

Cell wall organisation > hemicellulose > xylan > biosynthesis (36):
Seita.1G141700 Seita.1G174300 Seita.1G185400 Seita.1G193600 Seita.1G314700 Seita.2G413000 Seita.2G443600 Seita.3G046000 Seita.3G149300 Seita.3G158400 Seita.3G158500 Seita.3G217800 Seita.3G235400 Seita.4G108400 Seita.4G152000 Seita.4G152100 Seita.4G253800 Seita.5G043700 Seita.5G080200 Seita.5G111600 Seita.5G268500 Seita.5G386200 Seita.5G402400 Seita.5G437100 Seita.5G437200
Seita.5G437300 Seita.7G005300 Seita.7G080600 Seita.7G178200 Seita.7G264400 Seita.9G140200 Seita.9G397400 Seita.9G434200 Seita.9G443200 Seita.9G515500 Seita.9G574200

Cell wall organisation > hemicellulose > xylan > modification and degradation (27):
Seita.2G125200, Seita.2G443000, Seita.3G132100, Seita.3G262600, Seita.3G275400, Seita.3G276800, Seita.4G141700, Seita.5G092000, Seita.5G092200, Seita.5G236000, Seita.5G368200, Seita.7G010400, Seita.7G274700, Seita.7G331100, Seita.7G331500, Seita.7G333400, Seita.8G018900, Seita.8G019100, Seita.8G020200, Seita.9G036900, Seita.9G037000, Seita.9G037100, Seita.9G142600, Seita.9G286500, Seita.9G425900,
Seita.9G440600, Seita.9G441000

Identifier: 21.2.2
Parent bin: Cell wall organisation > hemicellulose
Child terms with annotated genes: Cell wall organisation > hemicellulose > xylan > biosynthesis (36); Cell wall organisation > hemicellulose > xylan > modification and degradation (27)
